MapMan bin: Multi-process regulation > ROP-GTPase regulatory system > ROP GTPase effector activities > GTPase effector (RIC)
Species: Arabidopsis thaliana
Database: MapMan bin assignment (MapMan store resource 532)
Identifier: 27.5.5.2
Parent bin: Multi-process regulation > ROP-GTPase regulatory system > ROP GTPase effector activities

Genes assigned to this bin (11):
- AT1G03982 (PAK-box/P21-Rho-binding family protein)
- AT1G61795 (PAK-box/P21-Rho-binding family protein)
- AT4G21745 (PAK-box/P21-Rho-binding family protein)
- RIC1 (ROP-interactive CRIB motif-containing protein 1)
- RIC10 (ROP-interactive CRIB motif-containing protein 10)
- RIC2 (ROP-interactive CRIB motif-containing protein 2)
- RIC3 (ROP-interactive CRIB motif-containing protein 3)
- RIC4 (ROP-interactive CRIB motif-containing protein 4)
- RIC5 (ROP-interactive CRIB motif-containing protein 5)
- RIC6 (ROP-interactive CRIB motif-containing protein 6)
- RIC7
